Pyruvate fermentation in Vibrio ordalii FS-238

Class: Fermentation. Proteins placed by automatic annotation (unreviewed entries).

Sub-pathway: formate from pyruvate
Step 1 of 1: formate C-acetyltransferase (EC 2.3.1.54). Genes: A1QS_03040 (A0A853R2Q5)
  formate + acetyl-CoA = pyruvate + CoA [RHEA:11844]
